Organism: Vitis vinifera
Source: GrapeCyc enzyme list, placed on PMN pathways by enzyme name (computationally predicted pathway/genome database)

Steps:
1. a 1-phosphatidyl-1D-myo-inositol 4,5-bisphosphate + H2O => a 1,2-diacyl-sn-glycerol + D-myo-inositol (1,4,5)-trisphosphate + H+ (EC 3.1.4.11)
   enzyme: 1-phosphatidylinositol-4,5-bisphosphate phosphodiesterase, encoded by Vitvi08g00642, Vitvi08g01369, Vitvi13g00047, Vitvi13g00048, Vitvi06g00647, Vitvi06g00648, Vitvi06g00649, Vitvi04g01659
2. a phosphatidylcholine + H2O => phosphocholine + a 1,2-diacyl-sn-glycerol + H+ (EC 3.1.4.3)
   enzyme: phosphatidylcholine phosphohydrolase, encoded by Vitvi17g00095, Vitvi15g00298, Vitvi06g00632, Vitvi06g01226
3. a phosphatidylcholine + H2O => a 1-lysophosphatidylcholine + a fatty acid + H+ (EC 3.1.1.32)
   enzyme: phospholipase A1, encoded by Vitvi12g02716, Vitvi18g01321, Vitvi18g02253, Vitvi08g04363, Vitvi10g00045, Vitvi02g00224, Vitvi10g00561, Vitvi10g00866, Vitvi10g00867, Vitvi10g00868, Vitvi10g00869, Vitvi10g04449, Vitvi10g04450, Vitvi11g00032, Vitvi05g01390, Vitvi04g01206, Vitvi02g01817, Vitvi12g00167, Vitvi05g00346, Vitvi12g00212, Vitvi01g00143, Vitvi06g00234, Vitvi15g00556, Vitvi15g00557, Vitvi07g00039, Vitvi01g00674
4. a phosphatidylcholine + H2O => a 2-lysophosphatidylcholine + a fatty acid + H+ (EC 3.1.1.4)
   enzyme: phosphatidylcholine sn-2 acylhydrolase, encoded by Vitvi07g02137, Vitvi07g02531, Vitvi12g02716, Vitvi18g00639, Vitvi18g00640, Vitvi07g04108, Vitvi18g00821, Vitvi18g01321, Vitvi18g02692, Vitvi18g02695, Vitvi18g02696, Vitvi18g02698, Vitvi18g02699, Vitvi18g02703, Vitvi18g04195, Vitvi18g04196, Vitvi18g04197, Vitvi13g00598, Vitvi02g00224, Vitvi10g01107, Vitvi11g00032, Vitvi11g01098, Vitvi11g01379, Vitvi05g04419, Vitvi06g01218, Vitvi17g00641, Vitvi17g04336, Vitvi07g01766, Vitvi07g01769, Vitvi07g01770, Vitvi07g01772
5. a phosphatidylcholine + H2O => a phosphatidate + choline + H+ (EC 3.1.4.4)
   enzyme: phosphatidylcholine cholineesterase, encoded by Vitvi09g00200, Vitvi09g00595, Vitvi02g00424, Vitvi04g00480, Vitvi04g00598, Vitvi11g00469, Vitvi11g00471, Vitvi05g00054, Vitvi04g01530, Vitvi12g01955, Vitvi15g00766, Vitvi18g00159

Genes (77): Vitvi08g00642, Vitvi08g01369, Vitvi13g00047, Vitvi13g00048, Vitvi06g00647, Vitvi06g00648, Vitvi06g00649, Vitvi04g01659, Vitvi17g00095, Vitvi15g00298, Vitvi06g00632, Vitvi06g01226, Vitvi12g02716, Vitvi18g01321, Vitvi18g02253, Vitvi08g04363, Vitvi10g00045, Vitvi02g00224, Vitvi10g00561, Vitvi10g00866, Vitvi10g00867, Vitvi10g00868, Vitvi10g00869, Vitvi10g04449, Vitvi10g04450, Vitvi11g00032, Vitvi05g01390, Vitvi04g01206, Vitvi02g01817, Vitvi12g00167, Vitvi05g00346, Vitvi12g00212, Vitvi01g00143, Vitvi06g00234, Vitvi15g00556, Vitvi15g00557, Vitvi07g00039, Vitvi01g00674, Vitvi07g02137, Vitvi07g02531, Vitvi18g00639, Vitvi18g00640, Vitvi07g04108, Vitvi18g00821, Vitvi18g02692, Vitvi18g02695, Vitvi18g02696, Vitvi18g02698, Vitvi18g02699, Vitvi18g02703, Vitvi18g04195, Vitvi18g04196, Vitvi18g04197, Vitvi13g00598, Vitvi10g01107, Vitvi11g01098, Vitvi11g01379, Vitvi05g04419, Vitvi06g01218, Vitvi17g00641, Vitvi17g04336, Vitvi07g01766, Vitvi07g01769, Vitvi07g01770, Vitvi07g01772, Vitvi09g00200, Vitvi09g00595, Vitvi02g00424, Vitvi04g00480, Vitvi04g00598, Vitvi11g00469, Vitvi11g00471, Vitvi05g00054, Vitvi04g01530, Vitvi12g01955, Vitvi15g00766, Vitvi18g00159

This is the pathway phospholipases

Identifier: LIPASYN-PWY
Synonyms: phospholipase pathway
Pathway class: Fatty Acid and Lipid Degradation; Metabolic Clusters
Evidence in the reference record: computational

Summary (from the reference record of this pathway):
Phospholipases hydrolyze phospholipids, and are ubiquitous in all organisms. In plants, at least four types of phospholipases have been reported including phospholipase A1 (PLA1), phospholipase A2 (PLA2), phospholipase C (PLC), and phospholipase D (PLD). PLAs are directly implicated in the removal of unusual fatty acids from phospholipids for their integration into triacylglycerol. PLAs are also involved in plant signal transduction, such as responding to auxin stimulation of growth, pathogen and elicitor (reviewed in[PMID 15130548]). PLCs hydrolyze phosphotidylinositol 4,5-bisphosphate (PIP2) to inositol 1,4,5-triphosphate and diacylglycerol, and are thus important in secondary messenger pathways[PMID 11377433]. Broad physiological activities have been postulated for PLDs, including plant responses to abscisic acid, ethylene, wounding, pathogen elicitation, seed germination, water loss, and nodulation[PMID 11706190]. PLA1 and PLA2 specifically hydrolyze the sn-1 and sn-2 acyl ester bond of phospholipids, respectively. In addition to PLA, phospholipase B (PLB) sequentially removes both sn-1 and sn-2 acyl groups of phospholipids.
